Prephenate biosynthesis in Desulfamplus magnetovallimortis

Class: Metabolic intermediate biosynthesis. Proteins placed by automatic annotation (unreviewed entries).

Sub-pathway: prephenate from chorismate
Step 1 of 1: chorismate mutase (EC 5.4.99.5); prephenate dehydratase (EC 4.2.1.51). Genes: pheA (MTBBW1_1010021, A0A1W1H4R2)
  chorismate = prephenate [RHEA:13897]
  prephenate + H(+) = 3-phenylpyruvate + CO2 + H2O [RHEA:21648]
